Mycoplasmopsis bovis Mb287
==========================

Carbohydrate-active enzymes of this genome, by CAZy family (locus or protein name [GenBank protein]).
Taxonomy ID: 28903
Lineage: cellular organisms; Bacteria; Bacillati; Mycoplasmatota; Mycoplasmoidales; Metamycoplasmataceae; Mycoplasmopsis
GlycosylTransferases (GT) in 3 proteins

GT2 (3): HYE12_01525 [WHO12925.1]; HYE12_00290 [WHO13241.1]; HYE12_01830 [WHO13597.1]